Toluene degradation - Marilutibacter maris
KEGG pathway lmb00623
Organism: Marilutibacter maris (Prokaryotes > Bacteria > other Gammaproteobacteria > Marilutibacter)
Projected from a reference pathway through KEGG orthologs, so not all of it need apply to this organism.
Class: Metabolism > Xenobiotics biodegradation and metabolism

## Reactions
- 3-Chloro-2-methyldienelactone => 3-Chloro-2-methylmaleylacetate. 3-Chloro-2-methyldienelactone + H2O <=> 3-Chloro-2-methylmaleylacetate (R09220, EC 3.1.1.45). Catalysed by carboxymethylenebutenolidase: C9I47_1322, C9I47_1808.
- 2-Chloro-5-methyl-cis-dienelactone => 2-Chloro-5-methylmaleylacetate. 2-Chloro-5-methyl-cis-dienelactone + H2O <=> 2-Chloro-5-methylmaleylacetate (R09222, EC 3.1.1.45). Catalysed by carboxymethylenebutenolidase: C9I47_1322, C9I47_1808.
